# Drug metabolism - cytochrome P450 - Tyto alba (Barn owl)
KEGG pathway tala00982
Organism: Tyto alba (Barn owl) (Eukaryotes > Animals > Birds > Strigiformes)
The steps and any description are KEGG's general ones. This genome's genes are matched to them by orthology.
Class: Metabolism > Xenobiotics biodegradation and metabolism

Reactions
* Morphine (BAN) => Morphine-3-glucuronide. Morphine + UDP-glucuronate <=> Morphine-3-glucuronide + UDP (R08262, EC 2.4.1.17). Catalysed by glucuronosyltransferase: 104359468, 104360199.
* Morphine (BAN) => Morphine-6-glucuronide. Morphine + UDP-glucuronate <=> Morphine-6-glucuronide + UDP (R08263, EC 2.4.1.17). Catalysed by glucuronosyltransferase: 104359468, 104360199.
* Codeine (USP) => Codeine-6-glucuronide. UDP-glucuronate + Codeine <=> UDP + Codeine-6-glucuronide (R08261, EC 2.4.1.17). Catalysed by glucuronosyltransferase: 104359468, 104360199.
* Tamoxifen (INN) => Tamoxifen N-oxide. Tamoxifen + Oxygen + NADPH + H+ <=> Tamoxifen N-oxide + NADP+ + H2O (R08266, EC 1.14.13.8). Catalysed by dimethylaniline monooxygenase (N-oxide forming) / hypotaurine monooxygenase: FMO5 (104360567), 104360900, 104364873, 104365960, 116963092, 122154833.
* Aldophosphamide => 4-Glutathionyl cyclophosphamide. Aldophosphamide + Glutathione <=> 4-Glutathionyl cyclophosphamide + H2O (R08280, EC 2.5.1.18). Catalysed by glutathione S-transferase: GSTT2B (104355766), GSTO1 (104356302), 104356313, MGST1 (104357091), GSTT4 (104358178), MGST2 (104360158), 104361414, 104361415, 104361416, MGST3 (104368446), 116960224, 116960225; prostaglandin-H2 D-isomerase / glutathione transferase: HPGDS (104369440); glutathione S-transferase kappa 1: GSTK1 (104368929).
* Aldophosphamide => Alcophosphamide. Aldophosphamide + NADH + H+ <=> Alcophosphamide + NAD+ (R08281, EC 1.1.1.1). Catalysed by S-(hydroxymethyl)glutathione dehydrogenase / alcohol dehydrogenase: 104368469; alcohol dehydrogenase 1/7: 104366411, 116964723, 122154910, 122154911.
* Aldophosphamide => Carboxyphosphamide. Aldophosphamide + NAD+ + H2O <=> Carboxyphosphamide + NADH + H+ (R08282, EC 1.2.1.5). Catalysed by aldehyde dehydrogenase (NAD(P)+): ALDH3B1 (104367834), 116961870.
* Aldophosphamide => Carboxyphosphamide. Aldophosphamide + NADP+ + H2O <=> Carboxyphosphamide + NADPH + H+ (R08283, EC 1.2.1.5). Catalysed by aldehyde dehydrogenase (NAD(P)+): ALDH3B1, 116961870.
* 2-Phenyl-1,3-propanediol monocarbamate => 3-Carbamoyl-2-phenylpropionaldehyde. 2-Phenyl-1,3-propanediol monocarbamate + NAD+ <=> 3-Carbamoyl-2-phenylpropionaldehyde + NADH + H+ (R08306, EC 1.1.1.1). Catalysed by S-(hydroxymethyl)glutathione dehydrogenase / alcohol dehydrogenase: 104368469; alcohol dehydrogenase 1/7: 104366411, 116964723, 122154910, 122154911.
* 3-Carbamoyl-2-phenylpropionaldehyde => 3-Carbamoyl-2-phenylpropionic acid. 3-Carbamoyl-2-phenylpropionaldehyde + NAD+ + H2O <=> 3-Carbamoyl-2-phenylpropionic acid + NADH + H+ (R08307, EC 1.2.1.5). Catalysed by aldehyde dehydrogenase (NAD(P)+): ALDH3B1, 116961870.
* 4-Hydroxy-5-phenyltetrahydro-1,3-oxazin-2-one => 5-Phenyl-1,3-oxazinane-2,4-dione. 4-Hydroxy-5-phenyltetrahydro-1,3-oxazin-2-one + NAD+ <=> 5-Phenyl-1,3-oxazinane-2,4-dione + NADH + H+ (R08310, EC 1.1.1.1). Catalysed by S-(hydroxymethyl)glutathione dehydrogenase / alcohol dehydrogenase: 104368469; alcohol dehydrogenase 1/7: 104366411, 116964723, 122154910, 122154911.
* Didemethylcitalopram => Citalopram aldehyde. Didemethylcitalopram + H2O + Oxygen <=> Citalopram aldehyde + Ammonia + Hydrogen peroxide (R08348, EC 1.4.3.4). Catalysed by monoamine oxidase: 104364021, 104364022.
* Citalopram aldehyde => Citalopram propionic acid. Citalopram aldehyde + H2O + Oxygen <=> Citalopram propionic acid + Hydrogen peroxide (R08349, EC 1.2.3.1). Catalysed by aldehyde oxidase: 104368060.
* Demethylcitalopram => Citalopram aldehyde. Demethylcitalopram + Oxygen + H2O <=> Citalopram aldehyde + Methylamine + Hydrogen peroxide (R08347, EC 1.4.3.4). Catalysed by monoamine oxidase: 104364021, 104364022.
* Citalopram (USP/INN) => Citalopram aldehyde. Citalopram + Oxygen + H2O <=> Citalopram aldehyde + Dimethylamine + Hydrogen peroxide (R08346, EC 1.4.3.4). Catalysed by monoamine oxidase: 104364021, 104364022.
